# AREG
Organism: Equus caballus

Receptors in cell-cell communication lists:
EGFR: listed by ConnectomeDB2025; inferred from the human pair; PMID 10085134, 2466334